Chromatin organisation > post-translational histone modification > histone lysine methylation > class-I histone methyltransferase activities > PRC2 histone methylation complex > associated protein factors > chromatin-silencing modulator (BLI)
Acer truncatum, MapMan bin assignment (PLAZA 5.0)

Identifier: 12.3.3.2.1.2.3
Parent bin: Chromatin organisation > post-translational histone modification > histone lysine methylation > class-I histone methyltransferase activities > PRC2 histone methylation complex > associated protein factors

Genes assigned to this bin (1):
- Atru.chr4.1847
